UDP-N-acetyl-alpha-D-glucosamine biosynthesis in Citrobacter arsenatis

Class: Nucleotide-sugar biosynthesis. Proteins placed by automatic annotation (unreviewed entries).

Sub-pathway: UDP-N-acetyl-alpha-D-glucosamine from N-acetyl-alpha-D-glucosamine 1-phosphate
Step 1 of 1: UDP-N-acetylglucosamine diphosphorylase (EC 2.7.7.23); glucosamine-1-phosphate N-acetyltransferase (EC 2.3.1.157). Genes: glmU (E1B03_01050, A0A4P6WEP6)
  N-acetyl-alpha-D-glucosamine 1-phosphate + UTP + H(+) = UDP-N-acetyl-alpha-D-glucosamine + diphosphate [RHEA:13509]
  alpha-D-glucosamine 1-phosphate + acetyl-CoA = N-acetyl-alpha-D-glucosamine 1-phosphate + CoA + H(+) [RHEA:13725]
